# Coats disease

Organism: Mus musculus
Source: Rat Genome Database disease ontology annotations
Evidence codes: ISO sequence orthology

Genes annotated directly (4):
- Rho (rhodopsin): ISO from ClinVar PMID:10967073
- Ctnna1 (catenin alpha 1): ISO from ClinVar PMID:25741868
- Rcbtb1 (regulator of chromosome condensation (RCC1) and BTB (POZ) domain containing protein 1): ISO from ClinVar PMID:16199547
- Bap1 (Brca1 associated protein 1): ISO from ClinVar PMID:25741868

Further genes annotated to more specific terms (3):
- Ctc1 (CTS telomere maintenance complex component 1)
- Pot1a (protection of telomeres 1A)
- Stn1 (STN1, CST complex subunit)

Identifier: DOID:7765
Synonyms: Coats' disease; Coats' syndrome; exudative retinopathy
Parent terms: is a retinal telangiectasia
Child terms with annotated genes: Cerebroretinal Microangiopathy with Calcifications and Cysts (3)
